L-valine biosynthesis in Neptunicella marina

Class: Amino-acid biosynthesis. Proteins placed by automatic annotation (unreviewed entries).

Sub-pathway: L-valine from pyruvate
Step 1 of 4: acetolactate synthase (EC 2.2.1.6). Genes: H8B19_10765 (A0A8J6IVR9), H8B19_14245 (A0A8J6IWE1), ilvN (H8B19_14250, A0A8J6IXB7)
  2 pyruvate + H(+) = (2S)-2-acetolactate + CO2 [RHEA:25249]
Step 2 of 4: ketol-acid reductoisomerase (NADP(+)) (EC 1.1.1.86); ketol-acid reductoisomerase [NAD(P)(+)] (EC 1.1.1.383). Genes: ilvC (H8B19_11445, A0A8J6M2N0)
  (2R)-2,3-dihydroxy-3-methylbutanoate + NADP(+) = (2S)-2-acetolactate + NADPH + H(+) [RHEA:22068]
  (2R,3R)-2,3-dihydroxy-3-methylpentanoate + NADP(+) = (S)-2-ethyl-2-hydroxy-3-oxobutanoate + NADPH + H(+) [RHEA:13493]
Step 3 of 4: dihydroxy-acid dehydratase (EC 4.2.1.9). Genes: ilvD (H8B19_11475, A0A8J6IW52)
  (2R)-2,3-dihydroxy-3-methylbutanoate = 3-methyl-2-oxobutanoate + H2O [RHEA:24809]
  (2R,3R)-2,3-dihydroxy-3-methylpentanoate = (S)-3-methyl-2-oxopentanoate + H2O [RHEA:27694]
Step 4 of 4: branched-chain-amino-acid transaminase (EC 2.6.1.42). Genes: H8B19_07030 (A0A8J6LXK1)
  L-valine + 2-oxoglutarate = 3-methyl-2-oxobutanoate + L-glutamate [RHEA:24813]
  L-leucine + 2-oxoglutarate = 4-methyl-2-oxopentanoate + L-glutamate [RHEA:18321]
  L-isoleucine + 2-oxoglutarate = (S)-3-methyl-2-oxopentanoate + L-glutamate [RHEA:24801]
